MapMan bin: RNA processing > pre-RNA splicing > U12-type-intron-specific minor spliceosome > splicing factor (RGH3)
Species: Chenopodium quinoa
Database: MapMan bin assignment (MapMan store resource 546)
Identifier: 16.1.2.3
Parent bin: RNA processing > pre-RNA splicing > U12-type-intron-specific minor spliceosome

Genes assigned to this bin (2):
- aur62021311-ra
- aur62043443-ra
